Organism: Sphagnum fallax
Source: SfallaxCyc enzyme list, placed on PMN pathways by enzyme name (computationally predicted pathway/genome database)

Reactions in order:
1. L-tyrosine + 2-oxoglutarate <=> 3-(4-hydroxyphenyl)pyruvate + L-glutamate (EC 2.6.1.1, 2.6.1.57, 2.6.1.5, 2.6.1.27)
   enzyme: tyrosine aminotransferase, encoded by Sphfalx01G111900, Sphfalx07G090500, Sphfalx04G130600
2. geranyl diphosphate + 7 3-methylbut-3-en-1-yl diphosphate => all-trans-nonaprenyl diphosphate + 7 diphosphate (EC 2.5.1.84)
   enzyme: solanesyl diphosphate synthase, encoded by Sphfalx01G105400, Sphfalx08G086900, Sphfalx12G002200
3. 3-(4-hydroxyphenyl)pyruvate + dioxygen => CO2 + homogentisate (EC 1.13.11.27)
   enzyme: 4-hydroxyphenylpyruvate dioxygenase, encoded by Sphfalx01G190100, Sphfalx04G022500
4. all-trans-nonaprenyl diphosphate + homogentisate + H+ => 2-methyl-6-all-trans-nonaprenyl-1,4-benzoquinol + CO2 + diphosphate (EC 2.5.1.117)
   enzyme: homogentisate solanyltransferase, encoded by Sphfalx06G122300, Sphfalx15G050700, Sphfalx09G079000, Sphfalx09G097200, Sphfalx04G043400
5. S-adenosyl-L-methionine + 2-methyl-6-all-trans-nonaprenyl-1,4-benzoquinol => plastoquinol-9 + S-adenosyl-L-homocysteine + H+ (EC 2.1.1.295)
   enzyme: 2-methyl-6-solanyl-1,4-benzoquinone methyltransferase, encoded by Sphfalx06G002600

Genes (14): Sphfalx01G111900, Sphfalx07G090500, Sphfalx04G130600, Sphfalx01G105400, Sphfalx08G086900, Sphfalx12G002200, Sphfalx01G190100, Sphfalx04G022500, Sphfalx06G122300, Sphfalx15G050700, Sphfalx09G079000, Sphfalx09G097200, Sphfalx04G043400, Sphfalx06G002600

The pathway described above is: superpathway of plastoquinol biosynthesis

Identifier: PWY-5864
Synonyms: superpathway of plastoquinone biosynthesis
Pathway class: Plastoquinol Biosynthesis
Sub-pathways: 4-hydroxyphenylpyruvate biosynthesis; nonaprenyl diphosphate biosynthesis I; plastoquinol-9 biosynthesis I
Linked pathways: L-tyrosine -> L-tyrosine Biosynthesis; geranyl diphosphate -> geranyl diphosphate biosynthesis; (2E,6E)-farnesyl diphosphate -> trans, trans-farnesyl diphosphate biosynthesis; chorismate -> chorismate biosynthesis I
Evidence in the reference record: computational

Summary (from the reference record of this pathway):
Plastoquinone, like ubiquinone, is a benzoquinone electron carrier. Plastoquinone is a member of the photosynthetic electron transport chain and is also a cofactor involved in the desaturation of phytoene in the synthesis of carotenoid, a photosynthetic pigment. It is found in higher plants, cyanobacteria and red, brown and green algae. Plastoquinone was isolated originally in in 1946 from alfalfa, but wasn't identified at the time. It was rediscovered in 1959 and its structure described in the same year (see [PMID 7022156]). The committed step in plastoquinone biosynthesis is condensation of homogentisate (providing the aromatic head) and solanesyl pyrophosphate (providing the hydrophobic prenyl tail). An analogous reaction is found in the pathway for vitamin E biosynthesis. There is some indication that the pathway for plastoquinone biosynthesis in cyanobacteria may be different than that of plants. Inactivation of the cyanobacterial 4-hydroxyphenylpyruvate dioxygenase, which catalyzes the conversion of p-hydroxyphenylpyruvate to homogentisate, while abolishing tocopherol biosynthesis, had no effect on the synthesis of plastoquinone [PMID 12123828]. This finding suggests that plastoquinone may be synthesized in cyanobacteria by a different pathway. However, such an alternative pathway has not been described.
